ecModel_batch_improved (Yeast-Species-GEMs, ec_Kluyveromyces_lactis_GEM): Pyrimidine metabolism
Organism: Kluyveromyces lactis
89 reactions and 29 genes.

1. ATPase, cytosolic, EC 3.6.1.5, 3.6.3.6
   ATP [cytoplasm] + H2O [cytoplasm] → ADP [cytoplasm] + H+ [extracellular] + phosphate [cytoplasm]
   Genes: F2Z664_KLULA

2. cytosine deaminase, EC 3.5.4.1
   cytosine + H+ + H2O → ammonium + uracil  (cytoplasm)
   Genes: Q6CVY5_KLULA

3. uracil phosphoribosyltransferase, EC 2.4.2.9
   PRPP + uracil → diphosphate + UMP  (cytoplasm)
   Genes: Q6CM54_KLULA

4. UMP kinase (No1)
   ATP + UMP + 1.4775e-06 prot_Q6CP26 → ADP + UDP  (cytoplasm)
   Genes: KLLA0_E08053g

5. nucleoside diphosphatase, EC 3.6.1.5
   ADP + H2O → AMP + H+ + phosphate  (cytoplasm)
   Genes: F2Z664_KLULA

6. nucleoside diphosphatase, EC 3.6.1.5
   GDP + H2O → GMP + H+ + phosphate  (cytoplasm)
   Genes: F2Z664_KLULA

7. nucleoside diphosphatase, EC 3.6.1.5
   H2O + UDP → H+ + phosphate + UMP  (cytoplasm)
   Genes: F2Z664_KLULA

8. nucleoside triphosphatase, EC 3.6.1.5
   GTP + H2O → GDP + H+ + phosphate  (cytoplasm)
   Genes: Q6CK79_KLULA or F2Z664_KLULA or Q6CVB6_KLULA or Q6CIX3_KLULA

9. carbamoyl-phosphate synthase (glutamine-hydrolysing) (arm)
   2 ATP + bicarbonate + H2O + L-glutamine → pmet_r_0250  (cytoplasm)
   Genes: (Q6CN46_KLULA and CARA_KLULA) or (Q6CLG5_KLULA and CARA_KLULA)

10. carbamoyl-phosphate synthase (glutamine-hydrolysing) (No1)
   pmet_r_0250 + 3.8737e-05 prot_Q6CIQ1 + 3.8737e-05 prot_Q6CN46 → 2 ADP + carbamoyl phosphate + 2 H+ + L-glutamate + phosphate  (cytoplasm)
   Genes: Q6CN46_KLULA and CARA_KLULA

11. aspartate carbamoyltransferase, EC 2.1.3.2, 6.3.5.5
   carbamoyl phosphate + L-aspartate → H+ + N-carbamoyl-L-aspartate + phosphate  (cytoplasm)
   Genes: Q6CN46_KLULA or Q6CLG5_KLULA

12. dihydroorotase (reversible), EC 3.5.2.3
   H+ + N-carbamoyl-L-aspartate → (S)-dihydroorotate + H2O  (cytoplasm)
   Genes: Q6CS91_KLULA

13. dihydroorotase, EC 3.5.2.3
   (S)-dihydroorotate + H2O → H+ + N-carbamoyl-L-aspartate  (cytoplasm)
   Genes: Q6CS91_KLULA

14. dihydoorotic acid dehydrogenase (No1)
   (S)-dihydroorotate + fumarate + 3.268e-05 prot_Q7Z895 → orotate + succinate  (cytoplasm)
   Genes: PYRD1_KLULA

15. orotate phosphoribosyltransferase (reversible) (No1)
   orotate + PRPP + 0.0027778 prot_O13474 → diphosphate + orotidine 5'-(dihydrogen phosphate)  (cytoplasm)
   Genes: PYRE_KLULA

16. orotidine-5'-phosphate decarboxylase, EC 4.1.1.23
   H+ + orotidine 5'-(dihydrogen phosphate) → CO2 + UMP  (cytoplasm)
   Genes: TIM9

17. orotate phosphoribosyltransferase (No1)
   diphosphate + orotidine 5'-(dihydrogen phosphate) + 0.0027778 prot_O13474 → orotate + PRPP  (cytoplasm)
   Genes: PYRE_KLULA

18. carbamoyl-phosphate synthase (glutamine-hydrolysing) (No2)
   pmet_r_0250 + 3.8737e-05 prot_Q6CIQ1 + 3.8737e-05 prot_Q6CLG5 → 2 ADP + carbamoyl phosphate + 2 H+ + L-glutamate + phosphate  (cytoplasm)
   Genes: Q6CLG5_KLULA and CARA_KLULA

19. cytidine deaminase (No1)
   cytidine + H+ + H2O + 9.3478e-05 prot_Q6CQB3 → ammonium + uridine  (cytoplasm)
   Genes: Q6CQB3_KLULA

20. uridine hydrolase, EC 3.2.2.3
   H2O + uridine → D-ribose + uracil  (cytoplasm)
   Genes: Q6CU92_KLULA

21. uridine kinase (ATP:uridine) (arm)
   ATP + uridine → pmet_r_1077  (cytoplasm)
   Genes: Q6CW58_KLULA or Q6CL29_KLULA

22. uridine kinase (ATP:uridine) (No1)
   pmet_r_1077 + 8.6806e-05 prot_Q6CW58 → ADP + H+ + UMP  (cytoplasm)
   Genes: Q6CW58_KLULA

23. uridine kinase (ATP:uridine) (No2)
   8.6806e-05 prot_Q6CL29 + pmet_r_1077 → ADP + H+ + UMP  (cytoplasm)
   Genes: Q6CL29_KLULA

24. uridine kinase (GTP:uridine) (arm)
   GTP + uridine → pmet_r_1078  (cytoplasm)
   Genes: Q6CW58_KLULA or Q6CL29_KLULA

25. uridine kinase (GTP:uridine) (No1)
   8.6806e-05 prot_Q6CW58 + pmet_r_1078 → GDP + H+ + UMP  (cytoplasm)
   Genes: Q6CW58_KLULA

26. uridine kinase (GTP:uridine) (No2)
   8.6806e-05 prot_Q6CL29 + pmet_r_1078 → GDP + H+ + UMP  (cytoplasm)
   Genes: Q6CL29_KLULA

27. cytidine kinase (GTP) (No1)
   cytidine + GTP + 8.6806e-05 prot_Q6CL29 → CMP + GDP + H+  (cytoplasm)
   Genes: Q6CL29_KLULA

28. deoxycytidine deaminase (No1)
   deoxycytidine + H+ + H2O + 9.3478e-05 prot_Q6CQB3 → 2'-deoxyuridine + ammonium  (cytoplasm)
   Genes: Q6CQB3_KLULA

29. nucleoside diphosphate kinase (No1)
   ATP + GDP + 1.3323e-08 prot_Q6CS60 → ADP + GTP  (cytoplasm)
   Genes: Q6CS60_KLULA

30. nucleoside-diphosphate kinase (ATP:UDP) (No1)
   ATP + UDP + 1.3323e-08 prot_Q6CS60 → ADP + UTP  (cytoplasm)
   Genes: Q6CS60_KLULA

31. nucleoside triphosphatase, EC 3.6.1.5
   H2O + UTP → H+ + phosphate + UDP  (cytoplasm)
   Genes: F2Z664_KLULA

32. CTP synthase (glutamine) (No1)
   ATP + H2O + L-glutamine + UTP + 4.5687e-05 prot_Q6CPE3 → ADP + CTP + 2 H+ + L-glutamate + phosphate  (cytoplasm)
   Genes: KLLA0_E05545g

33. nucleoside triphosphatase, EC 3.6.1.5
   CTP + H2O → CDP + H+ + phosphate  (cytoplasm)
   Genes: F2Z664_KLULA

34. nucleoside diphosphatase, EC 3.6.1.5
   CDP + H2O → CMP + H+ + phosphate  (cytoplasm)
   Genes: F2Z664_KLULA

35. nucleoside diphosphate kinase (No1)
   ATP + CDP + 1.3323e-08 prot_Q6CS60 → ADP + CTP  (cytoplasm)
   Genes: Q6CS60_KLULA

36. ribonucleotide reductase (arm)
   CDP + TRX1 → pmet_r_0976  (cytoplasm)
   Genes: Q6CU38_KLULA or KLLA0_F01188g or Q6CJY2_KLULA

37. ribonucleotide reductase (No1)
   0.00095785 prot_Q6CU38 + pmet_r_0976 → dCDP + H2O + TRX1 disulphide  (cytoplasm)
   Genes: Q6CU38_KLULA

38. nucleoside diphosphate kinase (No1)
   ATP + dCDP + 1.3323e-08 prot_Q6CS60 → ADP + dCTP  (cytoplasm)
   Genes: Q6CS60_KLULA

39. dCTP deaminase, EC 3.5.4.12
   dCTP + H+ + H2O → ammonium + dUTP  (cytoplasm)
   Genes: Q6CRL6_KLULA

40. nucleoside diphosphate kinase (reversible) (No1)
   ADP + dUTP + 2.0886e-06 prot_Q6CS60 → ATP + dUDP  (cytoplasm)
   Genes: Q6CS60_KLULA

41. nucleoside diphosphate kinase (No1)
   ATP + dUDP + 1.3323e-08 prot_Q6CS60 → ADP + dUTP  (cytoplasm)
   Genes: Q6CS60_KLULA

42. ribonucleotide reductase (No2)
   0.00095785 prot_Q6CLQ6 + pmet_r_0976 → dCDP + H2O + TRX1 disulphide  (cytoplasm)
   Genes: KLLA0_F01188g

43. ribonucleotide reductase (No3)
   0.00095785 prot_Q6CJY2 + pmet_r_0976 → dCDP + H2O + TRX1 disulphide  (cytoplasm)
   Genes: Q6CJY2_KLULA

44. CTP synthase (NH3) (No1)
   ammonium + ATP + UTP + 4.5687e-05 prot_Q6CPE3 → ADP + CTP + 2 H+ + phosphate  (cytoplasm)
   Genes: KLLA0_E05545g

45. purine-nucleoside phosphorylase (No1)
   nicotinamide ribose + phosphate + 4.9603e-06 prot_Q6CJV5 + 4.9603e-06 prot_Q6CSZ6 + 4.9603e-06 prot_Q6CU92 → alpha-D-ribose 1-phosphate(2-) + H+ + nicotinamide  (cytoplasm)
   Genes: Q6CU92_KLULA and MEU1 and Q6CSZ6_KLULA

46. guanosine phosphorylase (reversible) (No1)
   alpha-D-ribose 1-phosphate(2-) + guanine + 1.7581e-06 prot_Q6CSZ6 → guanosine + phosphate  (cytoplasm)
   Genes: Q6CSZ6_KLULA

47. guanosine phosphorylase (No1)
   guanosine + phosphate + 4.7081e-06 prot_Q6CSZ6 → alpha-D-ribose 1-phosphate(2-) + guanine  (cytoplasm)
   Genes: Q6CSZ6_KLULA

48. inosine phosphorylase (reversible) (No1)
   alpha-D-ribose 1-phosphate(2-) + hypoxanthine + 2.1872e-06 prot_Q6CSZ6 → inosine + phosphate  (cytoplasm)
   Genes: Q6CSZ6_KLULA

49. inosine phosphorylase (No1)
   inosine + phosphate + 2.3343e-06 prot_Q6CSZ6 → alpha-D-ribose 1-phosphate(2-) + hypoxanthine  (cytoplasm)
   Genes: Q6CSZ6_KLULA

50. ribonucleotide reductase (arm)
   ADP + TRX1 → pmet_r_0974  (cytoplasm)
   Genes: Q6CU38_KLULA or KLLA0_F01188g or Q6CJY2_KLULA

51. ribonucleotide reductase (No1)
   pmet_r_0974 + 0.00095785 prot_Q6CU38 → dADP + H2O + TRX1 disulphide  (cytoplasm)
   Genes: Q6CU38_KLULA

52. nucleoside diphosphate kinase (No1)
   ATP + dADP + 1.3323e-08 prot_Q6CS60 → ADP + dATP  (cytoplasm)
   Genes: Q6CS60_KLULA

53. ribonucleotide reductase (No2)
   pmet_r_0974 + 0.00095785 prot_Q6CLQ6 → dADP + H2O + TRX1 disulphide  (cytoplasm)
   Genes: KLLA0_F01188g

54. ribonucleotide reductase (No3)
   pmet_r_0974 + 0.00095785 prot_Q6CJY2 → dADP + H2O + TRX1 disulphide  (cytoplasm)
   Genes: Q6CJY2_KLULA

55. ribonucleotide reductase (arm)
   ADP + TRX1 → pmet_r_0975  (nucleus)
   Genes: Q6CU38_KLULA or KLLA0_F01188g or Q6CJY2_KLULA

56. ribonucleotide reductase (No1)
   0.00095785 prot_Q6CU38 [cytoplasm] + pmet_r_0975 [nucleus] → dADP [nucleus] + H2O [nucleus] + TRX1 disulphide [nucleus]
   Genes: Q6CU38_KLULA

57. ribonucleotide reductase (No2)
   0.00095785 prot_Q6CLQ6 [cytoplasm] + pmet_r_0975 [nucleus] → dADP [nucleus] + H2O [nucleus] + TRX1 disulphide [nucleus]
   Genes: KLLA0_F01188g

58. ribonucleotide reductase (No3)
   0.00095785 prot_Q6CJY2 [cytoplasm] + pmet_r_0975 [nucleus] → dADP [nucleus] + H2O [nucleus] + TRX1 disulphide [nucleus]
   Genes: Q6CJY2_KLULA

59. ribonucleotide reductase (arm)
   CDP + TRX1 → pmet_r_0977  (nucleus)
   Genes: Q6CU38_KLULA or KLLA0_F01188g or Q6CJY2_KLULA

60. ribonucleotide reductase (No1)
   0.00095785 prot_Q6CU38 [cytoplasm] + pmet_r_0977 [nucleus] → dCDP [nucleus] + H2O [nucleus] + TRX1 disulphide [nucleus]
   Genes: Q6CU38_KLULA

61. ribonucleotide reductase (No2)
   0.00095785 prot_Q6CLQ6 [cytoplasm] + pmet_r_0977 [nucleus] → dCDP [nucleus] + H2O [nucleus] + TRX1 disulphide [nucleus]
   Genes: KLLA0_F01188g

62. ribonucleotide reductase (No3)
   0.00095785 prot_Q6CJY2 [cytoplasm] + pmet_r_0977 [nucleus] → dCDP [nucleus] + H2O [nucleus] + TRX1 disulphide [nucleus]
   Genes: Q6CJY2_KLULA

63. ribonucleotide reductase (arm)
   GDP + TRX1 → pmet_r_0978  (cytoplasm)
   Genes: Q6CU38_KLULA or KLLA0_F01188g or Q6CJY2_KLULA

64. ribonucleotide reductase (No1)
   0.00095785 prot_Q6CU38 + pmet_r_0978 → dGDP + H2O + TRX1 disulphide  (cytoplasm)
   Genes: Q6CU38_KLULA

65. nucleoside diphosphate kinase (No1)
   ATP + dGDP + 1.3323e-08 prot_Q6CS60 → ADP + dGTP  (cytoplasm)
   Genes: Q6CS60_KLULA

66. ribonucleotide reductase (No2)
   0.00095785 prot_Q6CLQ6 + pmet_r_0978 → dGDP + H2O + TRX1 disulphide  (cytoplasm)
   Genes: KLLA0_F01188g

67. ribonucleotide reductase (No3)
   0.00095785 prot_Q6CJY2 + pmet_r_0978 → dGDP + H2O + TRX1 disulphide  (cytoplasm)
   Genes: Q6CJY2_KLULA

68. ribonucleotide reductase (arm)
   GDP + TRX1 → pmet_r_0979  (nucleus)
   Genes: Q6CU38_KLULA or KLLA0_F01188g or Q6CJY2_KLULA

69. ribonucleotide reductase (No1)
   0.00095785 prot_Q6CU38 [cytoplasm] + pmet_r_0979 [nucleus] → dGDP [nucleus] + H2O [nucleus] + TRX1 disulphide [nucleus]
   Genes: Q6CU38_KLULA

70. ribonucleotide reductase (No2)
   0.00095785 prot_Q6CLQ6 [cytoplasm] + pmet_r_0979 [nucleus] → dGDP [nucleus] + H2O [nucleus] + TRX1 disulphide [nucleus]
   Genes: KLLA0_F01188g

71. ribonucleotide reductase (No3)
   0.00095785 prot_Q6CJY2 [cytoplasm] + pmet_r_0979 [nucleus] → dGDP [nucleus] + H2O [nucleus] + TRX1 disulphide [nucleus]
   Genes: Q6CJY2_KLULA

72. UMP kinase (No1)
   ATP [nucleus] + UMP [nucleus] + 1.4775e-06 prot_Q6CP26 [cytoplasm] → ADP [nucleus] + UDP [nucleus]
   Genes: KLLA0_E08053g

73. uridylate kinase (dUMP) (No1)
   ATP [nucleus] + dUMP [nucleus] + 4.7893e-05 prot_Q6CP26 [cytoplasm] → ADP [nucleus] + dUDP [nucleus]
   Genes: KLLA0_E08053g

74. dCMP deaminase, EC 3.5.4.12
   dCMP + H+ + H2O → ammonium + dUMP  (cytoplasm)
   Genes: Q6CRL6_KLULA

75. thymidylate synthase, EC 2.1.1.45
   5,10-methylenetetrahydrofolate + dUMP → dihydrofolic acid + dTMP  (cytoplasm)
   Genes: Q6CXJ0_KLULA

76. dTMP kinase, EC 2.7.4.9
   ATP + dTMP → ADP + dTDP  (cytoplasm)
   Genes: Q6CW62_KLULA

77. nucleoside diphosphate kinase (No1)
   ATP + dTDP + 2.0886e-06 prot_Q6CS60 → ADP + dTTP  (cytoplasm)
   Genes: Q6CS60_KLULA

78. dCMP deaminase (reversible), EC 3.5.4.12
   ammonium + dUMP → dCMP + H+ + H2O  (cytoplasm)
   Genes: Q6CRL6_KLULA

79. uridylate kinase (dUMP) (No1)
   ATP + dUMP + 4.7893e-05 prot_Q6CP26 → ADP + dUDP  (cytoplasm)
   Genes: KLLA0_E08053g

80. L-allo-threonine dehydrogenase, EC 1.1.1.381
   L-allothreonine + NADP(+) → H+ + L-2-amino-3-oxobutanoate + NADPH  (cytoplasm)
   Genes: Q6CVY7_KLULA

81. L-allo-threonine dehydrogenase (reversible), EC 1.1.1.381
   H+ + L-2-amino-3-oxobutanoate + NADPH → L-allothreonine + NADP(+)  (cytoplasm)
   Genes: Q6CVY7_KLULA

82. L-serine dehydrogenase, EC 1.1.1.381
   L-serine + NADP(+) → H+ + L-alpha-formylglycine + NADPH  (cytoplasm)
   Genes: Q6CVY7_KLULA

83. nucleoside diphosphatase, EC 3.6.1.5
   H2O + IDP → H+ + IMP + phosphate  (cytoplasm)
   Genes: F2Z664_KLULA

84. nucleoside triphosphatase, EC 3.6.1.5
   H2O + ITP → H+ + IDP + phosphate  (cytoplasm)
   Genes: F2Z664_KLULA

85. nucleoside diphosphate kinase (No1)
   ATP + IDP + 1.3323e-08 prot_Q6CS60 → ADP + ITP  (cytoplasm)
   Genes: Q6CS60_KLULA

86. nucleoside diphosphate kinase (No1)
   ATP + dIDP + 1.3323e-08 prot_Q6CS60 → ADP + dITP  (cytoplasm)
   Genes: Q6CS60_KLULA

87. nucleoside diphosphate kinase (reversible) (No1)
   ADP + dITP + 2.0886e-06 prot_Q6CS60 → ATP + dIDP  (cytoplasm)
   Genes: Q6CS60_KLULA

88. guanosine phosphorylase (No1)
   guanosine [mitochondrion] + phosphate [mitochondrion] + 4.7081e-06 prot_Q6CSZ6 [cytoplasm] → alpha-D-ribose 1-phosphate(2-) [mitochondrion] + guanine [mitochondrion]
   Genes: Q6CSZ6_KLULA

89. guanosine phosphorylase (reversible) (No1)
   alpha-D-ribose 1-phosphate(2-) [mitochondrion] + guanine [mitochondrion] + 1.7581e-06 prot_Q6CSZ6 [cytoplasm] → guanosine [mitochondrion] + phosphate [mitochondrion]
   Genes: Q6CSZ6_KLULA

Genes: Q6CN46_KLULA, Q6CLG5_KLULA, F2Z664_KLULA, Q6CVY5_KLULA, Q6CRL6_KLULA, Q6CS91_KLULA, Q6CW62_KLULA, Q6CVY7_KLULA, Q6CK79_KLULA, Q6CVB6_KLULA, Q6CIX3_KLULA, TIM9, Q6CXJ0_KLULA, Q6CM54_KLULA, Q6CU92_KLULA, CARA_KLULA, KLLA0_E05545g, Q6CQB3_KLULA, Q6CL29_KLULA, PYRD1_KLULA, Q6CS60_KLULA, PYRE_KLULA, MEU1, Q6CSZ6_KLULA, Q6CU38_KLULA, KLLA0_F01188g, Q6CJY2_KLULA, KLLA0_E08053g, Q6CW58_KLULA